L-serine biosynthesis in Kribbella sindirgiensis

Class: Amino-acid biosynthesis. Proteins placed by automatic annotation (unreviewed entries).

Sub-pathway: L-serine from 3-phospho-D-glycerate
Step 1 of 3: phosphoglycerate dehydrogenase (EC 1.1.1.95); 2-oxoglutarate reductase (EC 1.1.1.399). Genes: E0H50_22435 (A0A4R0IFX1)
  (2R)-3-phosphoglycerate + NAD(+) = 3-phosphooxypyruvate + NADH + H(+) [RHEA:12641]
  (R)-2-hydroxyglutarate + NAD(+) = 2-oxoglutarate + NADH + H(+) [RHEA:49612]
Step 2 of 3: phosphoserine transaminase (EC 2.6.1.52). Genes: serC (E0H50_08680, A0A4R0J7G9)
  O-phospho-L-serine + 2-oxoglutarate = 3-phosphooxypyruvate + L-glutamate [RHEA:14329]
  4-(phosphooxy)-L-threonine + 2-oxoglutarate = (R)-3-hydroxy-2-oxo-4-phosphooxybutanoate + L-glutamate [RHEA:16573]
Step 3 of 3: phosphoserine phosphatase (EC 3.1.3.3). Genes: serB (E0H50_36265, A0A4R0I490)
  O-phospho-L-serine + H2O = L-serine + phosphate [RHEA:21208]
  O-phospho-D-serine + H2O = D-serine + phosphate [RHEA:24873]
